L-kynurenine degradation in Roseovarius faecimaris

Class: Amino-acid degradation. Proteins placed by automatic annotation (unreviewed entries).

Sub-pathway: L-alanine and anthranilate from L-kynurenine
Step 1 of 1: kynureninase (EC 3.7.1.3). Genes: kynU (EI983_12335, A0A6I6ISZ4)
  L-kynurenine + H2O = anthranilate + L-alanine + H(+) [RHEA:16813]
  3-hydroxy-L-kynurenine + H2O = 3-hydroxyanthranilate + L-alanine + H(+) [RHEA:25143]
